One subsystem of EMBL GEMs Haemophilus paracuniculus CCUG 43573, a genome-scale metabolic model of Haemophilus paracuniculus CCUG 43573: 3 reactions and 1 gene.
The model file names no subsystems; reactions are grouped by the subsystem or pathway that their identifiers have in BiGG, VMH, KEGG or MetaCyc, so a group may be only a fragment of its pathway.

1. Nicotinamide ribonucleotide phosphohydrolase, EC 3.1.3.5
   H2O + NMN => Phosphate + N Ribosylnicotinamide C11H15N2O5  (cytosol)
   Genes: WP_078236493.1

2. Nucleotide phosphatase, EC 2.4.2.1
   H+ + Nicotinate + Alpha-D-Ribose 1-phosphate => Phosphate + Nicotinate D-ribonucleoside  (cytosol)

3. Nicotinate D-ribonucleotide synthase (ATP), EC 2.7.1.173
   ATP + Nicotinate D-ribonucleoside => ADP + H+ + Nicotinate D-ribonucleotide  (cytosol)
   Genes: WP_078236493.1

Subsystem: NAD Metabolism